CDP-diacylglycerol biosynthesis in Blastobotrys ciferrii

Class: Phospholipid metabolism. Proteins placed by automatic annotation (unreviewed entries).

Sub-pathway: CDP-diacylglycerol from sn-glycerol 3-phosphate
Step 3 of 3: phosphatidate cytidylyltransferase (EC 2.7.7.41). Genes: TRICI_002832 (A0A642V5M5)
  a 1,2-diacyl-sn-glycero-3-phosphate + CTP + H(+) = a CDP-1,2-diacyl-sn-glycerol + diphosphate [RHEA:16229]

Not placed at a step:
Other members. Genes: TRICI_004589 (A0A642V0Q6)
